Isopentenyl diphosphate biosynthesis via mevalonate pathway in Haloferax marinum

Class: Isoprenoid biosynthesis. Proteins placed by automatic annotation (unreviewed entries).

Sub-pathway: isopentenyl diphosphate from (R)-mevalonate
Step 1 of 3: mevalonate kinase (EC 2.7.1.36). Genes: mvk (GJR99_15185, A0A6A8GCJ5)
  (R)-mevalonate + ATP = (R)-5-phosphomevalonate + ADP + H(+) [RHEA:17065]
